AGORA2 Staphylococcus capitis SK14: Unassigned
Organism: Staphylococcus capitis SK14
6 reactions and 8 genes.

1. Oxaloacetate Decarboxylase (OAADC), EC 1.1.1.38, 1.1.1.40, 4.1.1.-, 4.1.1.3
   H+ + Oxaloacetate => CO2 + Pyruvate  (cytosol)
   Genes: WP_002433277.1 or STACA0001_RS03790

2. Propanoate:CoA ligase (AMP-forming) irreversible (r0318i)
   ATP + H+ + Propionate => Propinol adenylate + Diphosphate  (cytosol)
   Genes: STACA0001_RS06525

3. Propinol Adenylate:Coa Ligase (AMP-Forming) Ec:6.2.1.17 Ec:6.2.1.1 (r0220)
   Propinol adenylate + CoA <=> AMP + H+ + Propanoyl-CoA  (cytosol)
   Genes: STACA0001_RS06525

4. ATP:(R)-Glycerate 3-Phosphotransferase Ec:2.7.1.31 (r0339)
   ATP + D-glycerate => 3-Phospho-D-glycerate + ADP + H+  (cytosol)
   Genes: STACA0001_RS00920 or STACA0001_RS03050 or WP_002432758.1 or WP_002433418.1

5. Isocitrate:NADP+ Oxidoreductase (Decarboxylating) Ec:1.1.1.42 (r0422)
   Isocitrate + NADP+ <=> oxalatosuccinate(3-) + H+ + NADPH  (cytosol)
   Genes: STACA0001_RS06335

6. Oxalosuccinate:NADP+ Oxidoreductase (Decarboxylating) Ec:1.1.1.42 (r0082)
   oxalatosuccinate(3-) + H+ => 2-Oxoglutarate + CO2  (cytosol)
   Genes: STACA0001_RS06335